AMP biosynthesis via de novo pathway in Streptomyces malaysiense

Class: Purine metabolism. Proteins placed by automatic annotation (unreviewed entries).

Sub-pathway: AMP from IMP
Step 1 of 2: adenylosuccinate synthase (EC 6.3.4.4). Genes: purA (VT52_008605, A0A1J4Q7G8)
  IMP + L-aspartate + GTP = N(6)-(1,2-dicarboxyethyl)-AMP + GDP + phosphate + 2 H(+) [RHEA:15753]
Step 2 of 2: adenylosuccinate lyase (EC 4.3.2.2). Genes: VT52_022985 (A0A1J4PZ73)
  N(6)-(1,2-dicarboxyethyl)-AMP = fumarate + AMP [RHEA:16853]
  (2S)-2-[5-amino-1-(5-phospho-beta-D-ribosyl)imidazole-4-carboxamido]succinate = 5-amino-1-(5-phospho-beta-D-ribosyl)imidazole-4-carboxamide + fumarate [RHEA:23920]
